Organism: Rhodocytophaga rosea. Proteins placed by automatic annotation (unreviewed entries).

Member: beta-ketoacyl-[acyl-carrier-protein] synthase III (EC 2.3.1.180). Genes: fabH (GXP67_11265, A0A6C0GHM1), fabH (GXP67_14025, A0A6C0GI45)
  malonyl-[ACP] + acetyl-CoA + H(+) = 3-oxobutanoyl-[ACP] + CO2 + CoA [RHEA:12080]
Member: 3-oxoacyl-[acyl-carrier-protein] reductase (EC 1.1.1.100). Genes: fabG (GXP67_32450, A0A6C0GSF9)
  a (3R)-hydroxyacyl-[ACP] + NADP(+) = a 3-oxoacyl-[ACP] + NADPH + H(+) [RHEA:17397]
Member: beta-ketoacyl-[acyl-carrier-protein] synthase I (EC 2.3.1.41); beta-ketoacyl-[acyl-carrier-protein] synthase II (EC 2.3.1.179). Genes: fabF (GXP67_03145, A0A6C0GDA0), fabF (GXP67_14215, A0A6C0GJ60)
  a fatty acyl-[ACP] + malonyl-[ACP] + H(+) = a 3-oxoacyl-[ACP] + holo-[ACP] + CO2 [RHEA:22836]
  (9Z)-hexadecenoyl-[ACP] + malonyl-[ACP] + H(+) = 3-oxo-(11Z)-octadecenoyl-[ACP] + holo-[ACP] + CO2 [RHEA:55040]
Other members. Genes: acpP (GXP67_03150, A0A6C0GD45), acpP (GXP67_34745, A0A6C0GUH6), accB (GXP67_14035, A0A6C0GWP8)

Pathway: fatty acid biosynthesis (lipid metabolism) in Rhodocytophaga rosea.
